Organism: Arabidopsis halleri
Source: PlantRegMap
Method: promoter scan with the factor's binding motif, no further support

Genes with the motif in their promoter (1113):
Araha.18459s0008, Araha.17879s0006, Araha.6780s0003, Araha.0661s0012, Araha.6900s0016, Araha.12575s0002, Araha.19845s0008, Araha.3105s0049, Araha.11615s0003, Araha.12720s0005, Araha.59871s0001, Araha.12798s0021, Araha.6257s0004, Araha.1264s0005, Araha.3205s0006, Araha.6837s0003, Araha.30709s0003, Araha.40091s0001, Araha.5144s0010, Araha.9515s0006, Araha.20460s0002, Araha.63487s0002, Araha.4507s0020, Araha.1164s0003, Araha.5680s0001,
Araha.46505s0001, Araha.6032s0005, Araha.22287s0008, Araha.43843s0003, Araha.6174s0008, Araha.43101s0001, Araha.5865s0005, Araha.40276s0001, Araha.11551s0015, Araha.11246s0001, Araha.12575s0005, Araha.30054s0001, Araha.17080s0011, Araha.21982s0001, Araha.35673s0003, Araha.7381s0007, Araha.15624s0001, Araha.2504s0013, Araha.22577s0001, Araha.43886s0001, Araha.4024s0016, Araha.10086s0002, Araha.28937s0001, Araha.28487s0004, Araha.39620s0008,
Araha.1138s0013, Araha.4881s0017, Araha.4599s0001, Araha.1448s0014, Araha.6928s0003, Araha.57496s0003, Araha.5052s0020, Araha.12666s0014, Araha.18459s0016, Araha.2152s0036, Araha.0665s0010, Araha.42469s0001, Araha.15791s0002, Araha.10656s0007, Araha.5004s0007, Araha.7381s0008, Araha.35276s0007, Araha.60068s0002, Araha.15627s0009, Araha.2022s0003, Araha.21617s0006, Araha.18996s0001, Araha.9925s0004, Araha.4203s0004, Araha.1197s0010,
Araha.11242s0008, Araha.25686s0001, Araha.7395s0002, Araha.4530s0002, Araha.21076s0006, Araha.24867s0003, Araha.12073s0005, Araha.14871s0002, Araha.7961s0001, Araha.3806s0010, Araha.17470s0017, Araha.7517s0002, Araha.12619s0012, Araha.5273s0001, Araha.1304s0014, Araha.0971s0019, Araha.6847s0003, Araha.12231s0002, Araha.0620s0001, Araha.2490s0003, Araha.11900s0012, Araha.35673s0002, Araha.0368s0012, Araha.12168s0004, Araha.37983s0002,
Araha.2506s0002, Araha.64107s0001, Araha.30828s0006, Araha.19287s0004, Araha.5618s0005, Araha.33979s0001, Araha.17613s0001, Araha.10219s0009, Araha.7177s0001, Araha.19415s0003, Araha.10772s0008, Araha.3093s0023, Araha.17879s0005, Araha.4092s0005, Araha.8590s0001, Araha.4429s0005, Araha.12581s0006, Araha.3205s0023, Araha.1612s0024, Araha.1084s0036, Araha.13676s0002, Araha.27186s0002, Araha.18948s0010, Araha.4168s0010, Araha.22034s0001,
Araha.4168s0009, Araha.11167s0001, Araha.8008s0004, Araha.18479s0008, Araha.14758s0008, Araha.1871s0006, Araha.0501s0004, Araha.27797s0006, Araha.7640s0008, Araha.41220s0006, Araha.44080s0002, Araha.8678s0005, Araha.0881s0002, Araha.28654s0001, Araha.14084s0002, Araha.34910s0002, Araha.2135s0001, Araha.9694s0001, Araha.19195s0001, Araha.13031s0003, Araha.20298s0001, Araha.8306s0021, Araha.12255s0001, Araha.20436s0006, Araha.27810s0003,
Araha.4092s0021, Araha.6257s0005, Araha.0374s0007, Araha.4660s0003, Araha.34644s0001, Araha.5000s0003, Araha.2301s0001, Araha.27367s0001, Araha.11615s0004, Araha.30944s0001, Araha.45354s0001, Araha.14034s0014, Araha.14266s0001, Araha.25200s0001, Araha.35637s0001, Araha.2965s0006, Araha.10304s0006, Araha.35998s0002, Araha.3284s0020, Araha.4051s0004, Araha.29736s0001, Araha.28487s0003, Araha.66456s0001, Araha.2415s0005, Araha.2901s0008,
Araha.5765s0002, Araha.30488s0002, Araha.0395s0008, Araha.36252s0001, Araha.16057s0005, Araha.45099s0001, Araha.15429s0008, Araha.2474s0030, Araha.9992s0004, Araha.33049s0006, Araha.1819s0002, Araha.0792s0001, Araha.9450s0003, Araha.61611s0001, Araha.5436s0002, Araha.1295s0020, Araha.6837s0005, Araha.0018s0025, Araha.3358s0010, Araha.8317s0001, Araha.12786s0003, Araha.3287s0007, Araha.17454s0003, Araha.8409s0011, Araha.24955s0004,
Araha.17633s0001, Araha.6547s0002, Araha.30133s0004, Araha.2763s0001, Araha.38159s0002, Araha.27115s0001, Araha.26563s0005, Araha.9128s0002, Araha.6502s0002, Araha.1138s0032, Araha.0305s0002, Araha.4235s0012, Araha.12824s0003, Araha.2637s0013, Araha.1612s0018, Araha.10766s0005, Araha.0765s0002, Araha.56939s0001, Araha.17027s0002, Araha.46557s0001, Araha.5366s0014, Araha.12964s0004, Araha.56499s0001, Araha.28706s0002, Araha.54390s0002,
Araha.19845s0009, Araha.54171s0002, Araha.29284s0008, Araha.6161s0001, Araha.18829s0001, Araha.12782s0001, Araha.28698s0002, Araha.0321s0007, Araha.3789s0002, Araha.16874s0003, Araha.10079s0010, Araha.29289s0006, Araha.37877s0001, Araha.3398s0004, Araha.5052s0006, Araha.7900s0005, Araha.3273s0001, Araha.2817s0004, Araha.8008s0006, Araha.1433s0006, Araha.55161s0002, Araha.24621s0003, Araha.18846s0003, Araha.26329s0002, Araha.6032s0002,
Araha.27173s0006, Araha.1545s0013, Araha.26001s0001, Araha.5551s0001, Araha.24034s0001, Araha.4753s0003, Araha.28382s0002, Araha.4543s0004, Araha.55562s0001, Araha.12133s0003, Araha.34493s0002, Araha.27810s0001, Araha.8760s0002, Araha.0395s0009, Araha.18948s0002, Araha.15626s0002, Araha.3147s0003, Araha.3205s0003, Araha.61906s0001, Araha.12744s0001, Araha.42864s0002, Araha.67154s0001, Araha.4706s0027, Araha.24076s0001, Araha.6970s0007,
Araha.5485s0005, Araha.3365s0014, Araha.10844s0002, Araha.1988s0001, Araha.31151s0002, Araha.18448s0004, Araha.0097s0001, Araha.2561s0009, Araha.47651s0003, Araha.12732s0009, Araha.18825s0002, Araha.27646s0003, Araha.57496s0004, Araha.12210s0005, Araha.25436s0003, Araha.0297s0007, Araha.2017s0001, Araha.24158s0008, Araha.5078s0002, Araha.23215s0003, Araha.2057s0001, Araha.3659s0002, Araha.10766s0010, Araha.7679s0001, Araha.2361s0007,
Araha.16804s0005, Araha.14034s0001, Araha.4575s0011, Araha.33550s0003, Araha.37462s0001, Araha.8488s0008, Araha.16076s0001, Araha.5348s0018, Araha.64308s0001, Araha.45364s0001, Araha.36085s0001, Araha.15883s0001, Araha.30213s0004, Araha.29284s0009, Araha.6424s0013, Araha.6840s0004, Araha.22349s0005, Araha.47747s0001, Araha.38345s0001, Araha.19195s0002, Araha.1589s0002, Araha.2474s0008, Araha.3578s0008, Araha.9823s0001, Araha.70819s0001,
Araha.0049s0014, Araha.21582s0001, Araha.9424s0006, Araha.0253s0006, Araha.10709s0003, Araha.8600s0009, Araha.3182s0001, Araha.51008s0001, Araha.18775s0001, Araha.32030s0002, Araha.10656s0016, Araha.35580s0010, Araha.6334s0002, Araha.37986s0002, Araha.3948s0010, Araha.9424s0005, Araha.12291s0002, Araha.40010s0002, Araha.12281s0003, Araha.25486s0002, Araha.2190s0004, Araha.10709s0004, Araha.3144s0001, Araha.4881s0003, Araha.3806s0003,
Araha.10017s0003, Araha.10386s0001, Araha.6538s0008, Araha.1614s0002, Araha.6213s0007, Araha.6915s0005, Araha.23508s0001, Araha.20369s0003, Araha.16614s0003, Araha.70655s0001, Araha.9515s0005, Araha.1782s0002, Araha.6022s0005, Araha.7928s0003, Araha.9743s0007, Araha.7254s0003, Araha.11737s0005, Araha.1421s0012, Araha.8830s0008, Araha.4429s0004, Araha.39200s0002, Araha.61967s0001, Araha.12210s0009, Araha.7400s0001, Araha.0529s0013,
Araha.60507s0004, Araha.33297s0001, Araha.16313s0002, Araha.24506s0007, Araha.6810s0003, Araha.11357s0001, Araha.11864s0001, Araha.2214s0021, Araha.28487s0002, Araha.2866s0016, Araha.11325s0007, Araha.45389s0002, Araha.10517s0001, Araha.31626s0003, Araha.3550s0004, Araha.1819s0001, Araha.56490s0001, Araha.30686s0001, Araha.5997s0001, Araha.20846s0002, Araha.25676s0010, Araha.0602s0031, Araha.71256s0001, Araha.53895s0001, Araha.20405s0006,
Araha.0746s0005, Araha.3403s0035, Araha.42538s0001, Araha.40357s0004, Araha.50900s0001, Araha.11116s0003, Araha.30828s0005, Araha.57849s0001, Araha.1252s0016, Araha.2506s0009, Araha.63261s0001, Araha.27964s0002, Araha.70558s0001, Araha.27339s0001, Araha.1964s0008, Araha.13660s0003, Araha.49666s0002, Araha.2474s0028, Araha.28327s0003, Araha.8477s0001, Araha.1657s0004, Araha.12381s0004, Araha.9110s0003, Araha.19087s0004, Araha.14933s0006,
Araha.10079s0005, Araha.3868s0017, Araha.7784s0001, Araha.1272s0002, Araha.7406s0026, Araha.21866s0004, Araha.1995s0001, Araha.56292s0001, Araha.16619s0002, Araha.34948s0001, Araha.7580s0001, Araha.3206s0003, Araha.2310s0020, Araha.0687s0003, Araha.6205s0001, Araha.17452s0007, Araha.60019s0001, Araha.6282s0002, Araha.10772s0007, Araha.41098s0001, Araha.14376s0008, Araha.16313s0001, Araha.9285s0001, Araha.6699s0013, Araha.6257s0007,
Araha.4882s0001, Araha.14319s0005, Araha.11664s0008, Araha.7517s0009, Araha.18909s0002, Araha.11377s0002, Araha.15345s0002, Araha.5006s0007, Araha.20685s0001, Araha.36627s0003, Araha.8200s0004, Araha.4425s0006, Araha.15719s0009, Araha.3224s0004, Araha.48579s0002, Araha.0689s0010, Araha.4860s0014, Araha.16923s0002, Araha.11756s0415, Araha.59649s0001, Araha.2504s0001, Araha.15535s0001, Araha.24922s0004, Araha.2866s0007, Araha.41952s0001,
Araha.18685s0003, Araha.15626s0005, Araha.2133s0002, Araha.17406s0003, Araha.4965s0004, Araha.12420s0006, Araha.22411s0001, Araha.4599s0002, Araha.51165s0001, Araha.0709s0008, Araha.2363s0008, Araha.7837s0002, Araha.12072s0003, Araha.8074s0002, Araha.8056s0003, Araha.32821s0002, Araha.30300s0003, Araha.20058s0003, Araha.8450s0001, Araha.45788s0001, Araha.3284s0010, Araha.7809s0004, Araha.1138s0006, Araha.62291s0001, Araha.25131s0001,
Araha.3112s0007, Araha.3105s0053, Araha.8331s0001, Araha.11084s0002, Araha.42552s0001, Araha.4820s0018, Araha.17843s0002, Araha.5353s0002, Araha.4531s0011, Araha.42136s0002, Araha.24952s0004, Araha.1089s0008, Araha.2561s0014, Araha.5485s0009, Araha.44370s0001, Araha.2888s0001, Araha.2687s0003, Araha.21767s0001, Araha.33222s0004, Araha.16481s0001, Araha.40049s0002, Araha.1612s0020, Araha.6635s0005, Araha.38280s0001, Araha.7283s0017,
Araha.3403s0024, Araha.5658s0007, Araha.6161s0004, Araha.9875s0002, Araha.34053s0001, Araha.10007s0001, Araha.8636s0004, Araha.6655s0001, Araha.20658s0002, Araha.0579s0001, Araha.6098s0001, Araha.42225s0001, Araha.17390s0004, Araha.4737s0004, Araha.5101s0003, Araha.6032s0003, Araha.6605s0007, Araha.7802s0004, Araha.12210s0003, Araha.7961s0002, Araha.8689s0022, Araha.8439s0003, Araha.34731s0001, Araha.20236s0003, Araha.2773s0031,
Araha.1612s0013, Araha.1407s0048, Araha.0765s0004, Araha.35673s0005, Araha.2878s0027, Araha.8678s0006, Araha.1865s0008, Araha.0170s0001, Araha.10004s0004, Araha.48451s0001, Araha.55507s0002, Araha.10763s0002, Araha.2099s0013, Araha.3284s0013, Araha.1407s0001, Araha.68809s0001, Araha.55507s0001, Araha.5855s0004, Araha.27235s0004, Araha.67621s0002, Araha.1610s0023, Araha.2511s0002, Araha.6729s0008, Araha.12691s0004, Araha.5970s0006,
Araha.11231s0001, Araha.36709s0003, Araha.1435s0013, Araha.11000s0001, Araha.6334s0005, Araha.27017s0001, Araha.12057s0003, Araha.18444s0008, Araha.6052s0011, Araha.14846s0002, Araha.17613s0008, Araha.9960s0006, Araha.2637s0014, Araha.14782s0003, Araha.14454s0002, Araha.4309s0009, Araha.0650s0024, Araha.7537s0001, Araha.37751s0001, Araha.2292s0010, Araha.5843s0005, Araha.65472s0001, Araha.51484s0002, Araha.0321s0006, Araha.9431s0001,
Araha.3398s0003, Araha.28134s0001, Araha.2699s0004, Araha.3425s0002, Araha.3353s0003, Araha.59103s0003, Araha.14605s0001, Araha.25089s0009, Araha.11496s0001, Araha.12732s0028, Araha.4425s0014, Araha.3696s0003, Araha.46472s0001, Araha.16377s0001, Araha.2847s0002, Araha.57301s0001, Araha.18658s0004, Araha.3093s0008, Araha.1141s0001, Araha.0138s0004, Araha.6699s0005, Araha.2363s0007, Araha.10341s0001, Araha.55613s0001, Araha.61402s0001,
Araha.18407s0001, Araha.0028s0013, Araha.13044s0001, Araha.2210s0003, Araha.9024s0005, Araha.13672s0005, Araha.7188s0002, Araha.2415s0008, Araha.9118s0007, Araha.20758s0003, Araha.20765s0005, Araha.25370s0001, Araha.4706s0026, Araha.0656s0017, Araha.2506s0018, Araha.59708s0001, Araha.15988s0001, Araha.13488s0001, Araha.4857s0001, Araha.7989s0008, Araha.9642s0002, Araha.42099s0001, Araha.19554s0001, Araha.15631s0002, Araha.12210s0012,
Araha.3398s0007, Araha.10262s0004, Araha.10499s0006, Araha.5597s0005, Araha.11539s0002, Araha.19779s0002, Araha.15805s0008, Araha.17825s0003, Araha.6538s0004, Araha.4425s0012, Araha.7767s0003, Araha.9059s0005, Araha.18004s0017, Araha.20150s0001, Araha.1612s0022, Araha.7809s0005, Araha.9157s0003, Araha.10835s0007, Araha.39622s0001, Araha.54975s0001, Araha.72823s0001, Araha.30133s0003, Araha.4010s0003, Araha.9364s0002, Araha.2214s0008,
Araha.49774s0001, Araha.27426s0002, Araha.9214s0002, Araha.17080s0003, Araha.29736s0002, Araha.2878s0023, Araha.2214s0001, Araha.5498s0007, Araha.23511s0001, Araha.14319s0004, Araha.43177s0001, Araha.0354s0005, Araha.5777s0003, Araha.2687s0011, Araha.1597s0001, Araha.16110s0007, Araha.17306s0004, Araha.0858s0007, Araha.3147s0013, Araha.5777s0004, Araha.4425s0013, Araha.8056s0002, Araha.1573s0001, Araha.7166s0010, Araha.14723s0003,
Araha.3451s0001, Araha.4378s0012, Araha.41447s0001, Araha.3205s0028, Araha.64534s0001, Araha.35963s0001, Araha.4203s0002, Araha.15529s0001, Araha.0391s0002, Araha.17454s0001, Araha.0323s0005, Araha.4747s0014, Araha.14286s0004, Araha.4092s0014, Araha.30780s0001, Araha.32821s0001, Araha.44556s0003, Araha.25299s0017, Araha.58605s0001, Araha.63600s0001, Araha.40374s0004, Araha.1857s0003, Araha.9027s0001, Araha.7747s0009, Araha.18890s0007,
Araha.2193s0003, Araha.6396s0005, Araha.14705s0002, Araha.6467s0017, Araha.8952s0005, Araha.1325s0004, Araha.10539s0003, Araha.48848s0001, Araha.69061s0001, Araha.10139s0005, Araha.8967s0006, Araha.11828s0015, Araha.24071s0001, Araha.11265s0006, Araha.3842s0007, Araha.5599s0011, Araha.0765s0006, Araha.29289s0007, Araha.7837s0017, Araha.4433s0004, Araha.60175s0001, Araha.1735s0005, Araha.7517s0008, Araha.2933s0007, Araha.42531s0001,
Araha.1420s0017, Araha.25827s0003, Araha.30207s0001, Araha.6052s0005, Araha.10186s0003, Araha.19287s0003, Araha.12824s0005, Araha.55561s0001, Araha.4912s0002, Araha.68416s0001, Araha.5006s0009, Araha.1407s0034, Araha.4847s0005, Araha.37234s0006, Araha.1542s0005, Araha.56555s0001, Araha.29195s0001, Araha.0850s0005, Araha.7517s0014, Araha.22931s0001, Araha.3437s0002, Araha.0746s0003, Araha.9027s0002, Araha.9065s0002, Araha.16220s0008,
Araha.4512s0002, Araha.26860s0002, Araha.1421s0011, Araha.16481s0002, Araha.5686s0003, Araha.4429s0002, Araha.29284s0003, Araha.11756s0416, Araha.9216s0003, Araha.14721s0001, Araha.0443s0007, Araha.1311s0001, Araha.26259s0001, Araha.15942s0001, Araha.4538s0014, Araha.28944s0006, Araha.5658s0008, Araha.0188s0001, Araha.18937s0002, Araha.31579s0001, Araha.5134s0001, Araha.2249s0004, Araha.24955s0002, Araha.2822s0003, Araha.1503s0004,
Araha.10371s0010, Araha.3055s0007, Araha.5749s0004, Araha.5580s0003, Araha.10294s0031, Araha.4128s0001, Araha.65472s0002, Araha.33702s0001, Araha.60507s0005, Araha.12824s0006, Araha.12125s0001, Araha.28220s0001, Araha.12798s0019, Araha.8220s0004, Araha.23208s0011, Araha.41344s0001, Araha.8175s0013, Araha.7538s0008, Araha.34065s0002, Araha.9197s0002, Araha.25593s0003, Araha.37877s0002, Araha.6970s0018, Araha.10004s0002, Araha.15627s0024,
Araha.9424s0003, Araha.2309s0001, Araha.4229s0015, Araha.7189s0003, Araha.12834s0003, Araha.5644s0009, Araha.8306s0012, Araha.6310s0006, Araha.13525s0004, Araha.3696s0015, Araha.7761s0002, Araha.24257s0004, Araha.28137s0001, Araha.21886s0001, Araha.41179s0003, Araha.30828s0004, Araha.16525s0003, Araha.5836s0002, Araha.3367s0002, Araha.10590s0006, Araha.15627s0008, Araha.11909s0005, Araha.2817s0005, Araha.5160s0001, Araha.52896s0001,
Araha.0765s0003, Araha.32879s0001, Araha.22473s0001, Araha.18890s0002, Araha.19984s0006, Araha.11513s0001, Araha.3124s0001, Araha.6538s0007, Araha.49920s0001, Araha.0097s0004, Araha.15123s0001, Araha.12168s0006, Araha.2389s0023, Araha.1474s0009, Araha.0363s0012, Araha.45956s0001, Araha.16488s0007, Araha.31151s0001, Araha.12291s0003, Araha.1261s0003, Araha.11630s0007, Araha.24076s0003, Araha.26185s0001, Araha.6396s0015, Araha.7683s0002,
Araha.14407s0001, Araha.37046s0001, Araha.65654s0003, Araha.14645s0001, Araha.41597s0003, Araha.15426s0002, Araha.6790s0007, Araha.5365s0001, Araha.23423s0001, Araha.22310s0002, Araha.4069s0001, Araha.2832s0001, Araha.2000s0003, Araha.58074s0001, Araha.6970s0015, Araha.41373s0003, Araha.10007s0003, Araha.9057s0002, Araha.57288s0004, Araha.47465s0001, Araha.1806s0003, Araha.20296s0002, Araha.14419s0001, Araha.30213s0001, Araha.12666s0015,
Araha.12053s0012, Araha.9315s0003, Araha.1832s0001, Araha.3362s0012, Araha.59391s0001, Araha.5354s0003, Araha.0602s0017, Araha.17573s0003, Araha.21076s0001, Araha.3425s0001, Araha.26377s0001, Araha.45976s0002, Araha.56160s0001, Araha.3034s0024, Araha.23368s0005, Araha.1045s0001, Araha.9570s0011, Araha.55270s0002, Araha.59093s0001, Araha.2773s0011, Araha.6834s0001, Araha.52913s0001, Araha.21824s0002, Araha.26508s0001, Araha.13331s0003,
Araha.31974s0003, Araha.14073s0002, Araha.26186s0006, Araha.5856s0010, Araha.27788s0002, Araha.18658s0002, Araha.3685s0008, Araha.20362s0001, Araha.53888s0002, Araha.43003s0001, Araha.37876s0002, Araha.42136s0003, Araha.1971s0002, Araha.10089s0001, Araha.10586s0006, Araha.11127s0004, Araha.63148s0001, Araha.41031s0004, Araha.5796s0002, Araha.19845s0010, Araha.15447s0007, Araha.13863s0006, Araha.7068s0001, Araha.5006s0008, Araha.4704s0002,
Araha.5856s0011, Araha.11492s0007, Araha.3842s0004, Araha.64546s0001, Araha.6161s0003, Araha.2258s0004, Araha.6174s0033, Araha.1612s0006, Araha.10230s0006, Araha.13672s0010, Araha.69271s0001, Araha.7955s0004, Araha.64171s0001, Araha.0802s0001, Araha.33192s0001, Araha.21360s0004, Araha.25827s0001, Araha.67914s0001, Araha.23762s0003, Araha.27014s0002, Araha.27530s0002, Araha.3067s0005, Araha.6841s0005, Araha.7612s0019, Araha.6257s0008,
Araha.2592s0004, Araha.26847s0002, Araha.6538s0006, Araha.14231s0006, Araha.6938s0002, Araha.21010s0004, Araha.22119s0003, Araha.32881s0001, Araha.1304s0013, Araha.26563s0006, Araha.2361s0001, Araha.21866s0003, Araha.7329s0003, Araha.17785s0001, Araha.9672s0004, Araha.6249s0003, Araha.15205s0002, Araha.3367s0001, Araha.22350s0003, Araha.11074s0004, Araha.1831s0001, Araha.15627s0018, Araha.3224s0011, Araha.4056s0023, Araha.22227s0001,
Araha.5607s0001, Araha.27335s0001, Araha.14940s0001, Araha.0661s0002, Araha.18696s0001, Araha.49268s0002, Araha.11782s0005, Araha.23391s0001, Araha.15831s0002, Araha.10079s0003, Araha.1153s0005, Araha.4538s0006, Araha.13125s0003, Araha.13178s0014, Araha.15805s0001, Araha.35580s0009, Araha.13659s0001, Araha.18456s0001, Araha.69209s0001, Araha.24059s0001, Araha.35607s0008, Araha.3365s0001, Araha.10122s0002, Araha.0881s0017, Araha.67943s0001,
Araha.0887s0012, Araha.6257s0012, Araha.5499s0001, Araha.35435s0001, Araha.16829s0003, Araha.39277s0003, Araha.0173s0012, Araha.14341s0001, Araha.9617s0010, Araha.36378s0001, Araha.3224s0012, Araha.18545s0006, Araha.25787s0001, Araha.18004s0016, Araha.1984s0002, Araha.4429s0001, Araha.26158s0002, Araha.1445s0002, Araha.11074s0003, Araha.17434s0001, Araha.16719s0001, Araha.10643s0019, Araha.13660s0012, Araha.23617s0001, Araha.1514s0002,
Araha.6929s0001, Araha.11658s0006, Araha.51494s0006, Araha.26207s0001, Araha.38043s0002, Araha.28413s0002, Araha.5054s0002, Araha.7539s0001, Araha.16573s0002, Araha.1932s0002, Araha.3864s0007, Araha.10789s0003, Araha.12428s0010, Araha.3864s0008, Araha.30886s0002, Araha.1852s0002, Araha.27014s0003, Araha.19087s0002, Araha.6970s0010, Araha.1545s0007, Araha.9057s0006, Araha.14034s0008, Araha.3365s0017, Araha.15719s0004, Araha.28977s0002,
Araha.6740s0006, Araha.7652s0001, Araha.33275s0001, Araha.24282s0001, Araha.23444s0001, Araha.12450s0008, Araha.0173s0004, Araha.22300s0002, Araha.45809s0005, Araha.28134s0005, Araha.31363s0001, Araha.22779s0004, Araha.7691s0001, Araha.0306s0008, Araha.22349s0002, Araha.5353s0004, Araha.11900s0007, Araha.18319s0002, Araha.34277s0001, Araha.37875s0002, Araha.0513s0004, Araha.21831s0001, Araha.0028s0010, Araha.22556s0006, Araha.4837s0007,
Araha.7363s0001, Araha.3783s0001, Araha.31732s0002, Araha.3093s0020, Araha.6970s0006, Araha.7363s0008, Araha.27670s0001, Araha.16782s0002, Araha.50307s0002, Araha.19449s0003, Araha.48576s0001, Araha.18696s0002, Araha.7767s0006

Regulon: Araha.20365s0001 targets
